# F2rl3
Organism: Mus musculus (translated from human by orthology)
Evidence: text mining, prediction, high-throughput screens or automatic expansion of pathway diagrams; not curated as such by hand
Identifier: O88634
Protein name: Proteinase-activated receptor 4

Text-mined or predicted regulation:
1. Ar (Androgen receptor) represses transcription of F2rl3 [GEREDB, PAZAR, DoRothEA confidence D; PMID 17185378]
2. Nr1h3 (Oxysterols receptor LXR-alpha) induces transcription of F2rl3 [GEREDB; PMID 20927647]
3. Transcription factors without a cited paper, each regulates transcription of F2rl3: E2f5, Irf9, Klf13, Zfp644 [ReMap, DoRothEA confidence D]; Egr1, Esr1, Tal1 [PAZAR, DoRothEA confidence D]; Tcf12 [ENCODE-proximal]